EMBL GEMs Alcanivorax pacificus W11 5: Aromatic Compounds Degradation, B Ketoadipate pathway
Organism: Alcanivorax pacificus W11 5
7 reactions and 8 genes.
The model file names no subsystems; reactions are grouped by the subsystem or pathway that their identifiers have in BiGG, VMH, KEGG or MetaCyc, so a group may be only a fragment of its pathway.

1. Benzoate 1,2-dioxygenase (BZ12DOX), EC 1.14.12.10
   H+ + NADH + O2 + Benzoate -> NAD+ + Cis-1,2-Dihydroxycyclohexa-3,5-diene-1-carboxylate  (cytosol)
   Genes: (WP_041025917.1 and WP_052269220.1) or (WP_041025958.1 and WP_041026082.1 and WP_052269220.1)

2. 1,2-dihydrodihydroxybenzoate dehydrogenase (BZDIOLDH), EC 1.3.1.25
   NAD+ + Cis-1,2-Dihydroxycyclohexa-3,5-diene-1-carboxylate -> CO2 + NADH + Catechol  (cytosol)
   Genes: WP_008734260.1

3. Protocatechuate 3 4 dioxygenase (PCADYOX), EC 1.13.11.3
   O2 + 3,4-Dihydroxybenzoate -> 2 H+ + Cis,cis-Butadiene-1,2,4-tricarboxylate  (cytosol)

4. MUCCY kt (MUCCY_kt), EC 5.5.1.2
   H+ + Cis,cis-Butadiene-1,2,4-tricarboxylate -> 4-Carboxymuconolactone  (cytosol)
   Genes: WP_008733198.1

5. 4CMLCL kt (4CMLCL_kt), EC 4.1.1.44
   H+ + 4-Carboxymuconolactone -> CO2 + 5-Oxo-4,5-dihydrofuran-2-acetate  (cytosol)
   Genes: WP_041025945.1

6. 3-oxoadipate enol-lactone hydrolase (OXOAEL), EC 3.1.1.24
   H2O + 5-Oxo-4,5-dihydrofuran-2-acetate -> H+ + 3-Oxoadipate  (cytosol)
   Genes: WP_008733246.1

7. 3-oxoadipate CoA-transferase (3OADPCOAT), EC 2.8.3.6
   Succinyl-CoA + 3-Oxoadipate -> 3-Oxoadipyl-CoA + Succinate  (cytosol)

Genes: WP_041025945.1, WP_041025917.1, WP_052269220.1, WP_041025958.1, WP_041026082.1, WP_008734260.1, WP_008733198.1, WP_008733246.1